Organism: Gaeumannomyces tritici R3-111a-1. Proteins placed by automatic annotation (unreviewed entries).

Other members. Genes: 20341331 (J3NHY7)

Pathway: L-alanine degradation via transaminase pathway (amino-acid degradation) in Gaeumannomyces tritici R3-111a-1.
